Organism: Anaerocolumna chitinilytica. Proteins placed by automatic annotation (unreviewed entries).

Sub-pathway: glycerone phosphate from L-rhamnose
Step 1 of 3: L-rhamnose isomerase (EC 5.3.1.14). Genes: rhaA (bsdcttw_22120, A0A7I8DPJ8)
  L-rhamnopyranose = L-rhamnulose [RHEA:23160]
Step 3 of 3: rhamnulose-1-phosphate aldolase (EC 4.1.2.19). Genes: rhaD (bsdcttw_22130, A0A7I8DLI5)
  L-rhamnulose 1-phosphate = (S)-lactaldehyde + dihydroxyacetone phosphate [RHEA:19689]

Pathway: L-rhamnose degradation (carbohydrate degradation) in Anaerocolumna chitinilytica.
